A KEGG organism pathway
Organism: Lacticaseibacillus casei 12A (Prokaryotes > Bacteria > Bacilli > Lacticaseibacillus)
Genes are placed on KEGG's reference pathway by orthology. The organism may not use every step.

## Reaction sequence 1
1. Acetyl-CoA <=> Acetyl phosphate. Acetyl-CoA + Orthophosphate <=> CoA + Acetyl phosphate (R00230, EC 2.3.1.8). Catalysed by phosphate acetyltransferase: LCA12A_2287.
2. Acetyl phosphate <=> Acetate. ATP + Acetate <=> ADP + Acetyl phosphate (R00315, EC 2.7.2.1). Catalysed by acetate kinase: LCA12A_1106, LCA12A_0708.

## Further reactions
  L-Alanine <=> Pyruvate. L-Alanine + NAD+ + H2O <=> Pyruvate + Ammonia + NADH + H+ (R00396, EC 1.4.1.1). Catalysed by alanine dehydrogenase: LCA12A_0715.

Name of this pathway: Taurine and hypotaurine metabolism - Lacticaseibacillus casei 12A
KEGG pathway lcx00430
Class: Metabolism > Metabolism of other amino acids

## Modules complete in this genome
  Phosphate acetyltransferase-acetate kinase pathway, acetyl-CoA => acetate (M00579)
